Pathway: Glycolysis / Gluconeogenesis - Thermosulfuriphilus ammonigenes
KEGG pathway tav00010
Organism: Thermosulfuriphilus ammonigenes (Prokaryotes > Bacteria > Thermodesulfobacteriota > Thermosulfuriphilus)
Projected from a reference pathway through KEGG orthologs, so not all of it need apply to this organism.
Class: Metabolism > Carbohydrate metabolism

[Glycolysis (Embden-Meyerhof pathway), glucose => pyruvate (module M00001, complete in this genome)]
(1) alpha-D-Glucose => alpha-D-Glucose 6-phosphate. ATP + alpha-D-Glucose <=> ADP + alpha-D-Glucose 6-phosphate (R01786, EC 2.7.1.2). Catalysed by glucokinase: glk (G4V39_07045).
(2) alpha-D-Glucose 6-phosphate <=> D-Fructose 6-phosphate (R13199, EC 5.3.1.9). Catalysed by glucose-6-phosphate isomerase: G4V39_04960.
(3) D-Fructose 6-phosphate => D-Fructose 1,6-bisphosphate. ATP + D-Fructose 6-phosphate <=> ADP + D-Fructose 1,6-bisphosphate (R00756, EC 2.7.1.11). Catalysed by 6-phosphofructokinase 1: G4V39_08075.
(4) D-Fructose 1,6-bisphosphate <=> Glycerone phosphate + D-Glyceraldehyde 3-phosphate (R01068, EC 4.1.2.13). Catalysed by fructose 1,6-bisphosphate aldolase/phosphatase: G4V39_04895; fructose-bisphosphate aldolase, class I: G4V39_04905.
(5) Glycerone phosphate <=> D-Glyceraldehyde 3-phosphate. D-Glyceraldehyde 3-phosphate <=> Glycerone phosphate (R01015, EC 5.3.1.1). Catalysed by triosephosphate isomerase (TIM): G4V39_05405.
(6) D-Glyceraldehyde 3-phosphate <=> 3-Phospho-D-glyceroyl phosphate. D-Glyceraldehyde 3-phosphate + Orthophosphate + NAD+ <=> 3-Phospho-D-glyceroyl phosphate + NADH + H+ (R01061, EC 1.2.1.12). Catalysed by glyceraldehyde 3-phosphate dehydrogenase (phosphorylating): G4V39_05415, gap (G4V39_05425).
(7) 3-Phospho-D-glyceroyl phosphate <=> 3-Phospho-D-glycerate. ATP + 3-Phospho-D-glycerate <=> ADP + 3-Phospho-D-glyceroyl phosphate (R01512, EC 2.7.2.3). Catalysed by phosphoglycerate kinase: G4V39_05410.
(8) 3-Phospho-D-glycerate <=> 2-Phospho-D-glycerate. 2-Phospho-D-glycerate <=> 3-Phospho-D-glycerate (R01518, EC 5.4.2.11, 5.4.2.12). Catalysed by 2,3-bisphosphoglycerate-dependent phosphoglycerate mutase: G4V39_05085; 2,3-bisphosphoglycerate-independent phosphoglycerate mutase: G4V39_05745; 2,3-bisphosphoglycerate-independent phosphoglycerate mutase: G4V39_06825, apgM (G4V39_07095).
(9) 2-Phospho-D-glycerate <=> Phosphoenolpyruvate. 2-Phospho-D-glycerate <=> Phosphoenolpyruvate + H2O (R00658, EC 4.2.1.11). Catalysed by enolase 1/2/3: eno (G4V39_01905).
(10) Phosphoenolpyruvate => Pyruvate. ATP + Pyruvate <=> ADP + Phosphoenolpyruvate (R00200, EC 2.7.1.40). Catalysed by pyruvate kinase: pyk (G4V39_03785).

[Gluconeogenesis, oxaloacetate => fructose-6P (module M00003, complete in this genome)]
(1) Oxaloacetate => Phosphoenolpyruvate. ATP + Oxaloacetate <=> ADP + Phosphoenolpyruvate + CO2 (R00341, EC 4.1.1.49). Catalysed by phosphoenolpyruvate carboxykinase (ATP): G4V39_06240.
(2) Phosphoenolpyruvate <=> 2-Phospho-D-glycerate. Reaction R00658 (eno), as in step 9 of module M00001.
(3) 2-Phospho-D-glycerate <=> 3-Phospho-D-glycerate. Reaction R01518 (G4V39_05085, G4V39_05745, G4V39_06825, apgM), as in step 8 of module M00001.
(4) 3-Phospho-D-glycerate <=> 3-Phospho-D-glyceroyl phosphate. Reaction R01512 (G4V39_05410), as in step 7 of module M00001.
(5) 3-Phospho-D-glyceroyl phosphate <=> D-Glyceraldehyde 3-phosphate. Reaction R01061 (G4V39_05415, gap), as in step 6 of module M00001.
(6) D-Glyceraldehyde 3-phosphate <=> Glycerone phosphate. Reaction R01015 (G4V39_05405), as in step 5 of module M00001.
(7) Glycerone phosphate + D-Glyceraldehyde 3-phosphate <=> D-Fructose 1,6-bisphosphate. Reaction R01068 (G4V39_04895, G4V39_04905), as in step 4 of module M00001.
(8) D-Fructose 1,6-bisphosphate => D-Fructose 6-phosphate. D-Fructose 1,6-bisphosphate + H2O <=> D-Fructose 6-phosphate + Orthophosphate (R00762, EC 3.1.3.11). Catalysed by fructose 1,6-bisphosphate aldolase/phosphatase: G4V39_04895.

[Further reactions]
  Pyruvate <=> Acetyl-CoA. 2 Reduced ferredoxin + Acetyl-CoA + CO2 + 2 H+ <=> 2 Oxidized ferredoxin + Pyruvate + CoA (R01196, EC 1.2.7.1, 1.2.7.11). Catalysed by pyruvate ferredoxin oxidoreductase alpha subunit: porA (G4V39_08380); pyruvate ferredoxin oxidoreductase beta subunit: G4V39_08385; pyruvate ferredoxin oxidoreductase delta subunit: G4V39_08375; pyruvate ferredoxin oxidoreductase gamma subunit: G4V39_08370; 2-oxoglutarate/2-oxoacid ferredoxin oxidoreductase subunit alpha: G4V39_04010; 2-oxoglutarate/2-oxoacid ferredoxin oxidoreductase subunit beta: G4V39_04005.
  beta-D-Glucose => beta-D-Glucose 6-phosphate. ATP + beta-D-Glucose <=> ADP + beta-D-Glucose 6-phosphate (R01600, EC 2.7.1.2). Catalysed by glucokinase: glk.
  alpha-D-Glucose 6-phosphate <=> beta-D-Glucose 6-phosphate (R02739, EC 5.3.1.9). Catalysed by glucose-6-phosphate isomerase: G4V39_04960.
  alpha-D-Glucose 6-phosphate <=> beta-D-Fructose 6-phosphate (R02740, EC 5.3.1.9). Catalysed by glucose-6-phosphate isomerase: G4V39_04960.
  Pyruvate <=> Phosphoenolpyruvate. ATP + Pyruvate + H2O <=> AMP + Phosphoenolpyruvate + Orthophosphate (R00199, EC 2.7.9.2). Catalysed by pyruvate, water dikinase: ppsA (G4V39_04710), G4V39_08595, G4V39_08620, G4V39_08630.
  Pyruvate <=> Phosphoenolpyruvate. ATP + Pyruvate + Orthophosphate <=> AMP + Phosphoenolpyruvate + Diphosphate (R00206, EC 2.7.9.1). Catalysed by pyruvate, orthophosphate dikinase: G4V39_05420.
  Acetyl-CoA => Acetate. ATP + Acetate + CoA <=> ADP + Acetyl-CoA + Orthophosphate (R00229, EC 6.2.1.13). Catalysed by acetate---CoA ligase (ADP-forming): G4V39_05930.
  Acetate => Acetyl-CoA. ATP + Acetate + CoA <=> AMP + Diphosphate + Acetyl-CoA (R00235, EC 6.2.1.1). Catalysed by acetyl-CoA synthetase: acs (G4V39_02535).
  D-Glucose 1-phosphate <=> alpha-D-Glucose 6-phosphate (R00959, EC 5.4.2.2). Catalysed by phosphomannomutase / phosphoglucomutase: G4V39_08570.

[Modules complete in this genome]
  Glycolysis, core module involving three-carbon compounds (M00002)
  Gluconeogenesis, oxaloacetate => fructose-6P (M00003)
  Glycolysis (Embden-Meyerhof pathway), glucose => pyruvate (M00001)
  Pyruvate oxidation, pyruvate => acetyl-CoA (M00307)
